# Glycerolipid metabolism - Humibacter ginsenosidimutans
KEGG pathway huw00561
Organism: Humibacter ginsenosidimutans (Prokaryotes > Bacteria > Actinomycetota > Humibacter)
Derived from the reference map by orthology, which does not show that the pathway is active here.
Only part of this genome's gene assignments is listed here.
Class: Metabolism > Lipid metabolism

[Reactions]
  1-Acyl-sn-glycerol 3-phosphate => Phosphatidate. Phosphatidate + CoA <=> 1-Acyl-sn-glycerol 3-phosphate + Acyl-CoA (R02241, EC 2.3.1.51). Catalysed by 1-acyl-sn-glycerol-3-phosphate acyltransferase: FPZ11_01620, FPZ11_04395, FPZ11_19095.
  sn-Glycerol 3-phosphate => Glycerol. sn-Glycerol 3-phosphate + H2O <=> Glycerol + Orthophosphate (R00841, EC 3.1.3.21). Catalysed by glycerol-1-phosphatase: FPZ11_00900.
  Glycerol => sn-Glycerol 3-phosphate. ATP + Glycerol <=> ADP + sn-Glycerol 3-phosphate (R00847, EC 2.7.1.30). Catalysed by glycerol kinase: glpK (FPZ11_13085).
  1,2-Diacyl-sn-glycerol => Phosphatidate. ATP + 1,2-Diacyl-sn-glycerol <=> ADP + Phosphatidate (R02240, EC 2.7.1.107). Catalysed by diacylglycerol kinase (ATP): FPZ11_04600.
  Digalactosyl-diacylglycerol => 1,2-Diacyl-3-beta-D-galactosyl-sn-glycerol. Digalactosyl-diacylglycerol + H2O <=> 1,2-Diacyl-3-beta-D-galactosyl-sn-glycerol + D-Galactose (R04470, EC 3.2.1.22). Catalysed by alpha-galactosidase: FPZ11_06865, FPZ11_12020, FPZ11_17180.
  Glycerone => Glycerone phosphate. Phosphoenolpyruvate + Glycerone <=> Pyruvate + Glycerone phosphate (R01012, EC 2.7.1.121). Catalysed by phosphoenolpyruvate---glycerone phosphotransferase subunit DhaK: dhaK (FPZ11_01830); phosphoenolpyruvate---glycerone phosphotransferase subunit DhaL: dhaL (FPZ11_01835); phosphoenolpyruvate---glycerone phosphotransferase subunit DhaM: FPZ11_01840.
  D-Glycerate => 2-Phospho-D-glycerate. D-Glycerate + ATP <=> 2-Phospho-D-glycerate + ADP (R08572, EC 2.7.1.165). Catalysed by glycerate 2-kinase: FPZ11_17050.
